Ubiquinone and other terpenoid-quinone biosynthesis in Bacteroides gallinarum DSM 18171 JCM 13658
Subsystem of AGORA2 Bacteroides gallinarum DSM 18171 JCM 13658, a genome-scale metabolic model of Bacteroides gallinarum DSM 18171 JCM 13658, version 2.01. It holds 12 reactions.

1. Hydroxybenzoate octaprenyltransferase (HBZOPT), EC 2.5.1.39
   4-hydroxybenzoate + all-trans-Octaprenyl diphosphate => 3-Octaprenyl-4-hydroxybenzoate + Diphosphate  (cytosol)

2. Octaprenyl-hydroxybenzoate decarboxylase (OPHBDC), EC 4.1.1.-
   3-Octaprenyl-4-hydroxybenzoate + H+ => 2-Octaprenylphenol + CO2  (cytosol)

3. 2-Octaprenylphenol hydroxylase (anaerobic) (OPHHX3)
   2-Octaprenylphenol + 2 ATP + 3 H2O + NAD+ => 2-Octaprenyl-6-hydroxyphenol + 2 ADP + 3 H+ + NADH + 2 phosphate  (cytosol)

4. 2-octaprenyl-6-hydroxyphenol methylase (OHPHM), EC 2.1.1.222, 2.1.1.64
   2-Octaprenyl-6-hydroxyphenol + S-Adenosyl-L-methionine => 2-Octaprenyl-6-methoxyphenol + S-Adenosyl-L-homocysteine + H+  (cytosol)

5. 2-octaprenyl-6-methoxyphenol hydroxylase (anaerobic) (OMPHHX3), EC 1.14.13.-
   2-Octaprenyl-6-methoxyphenol + 2 ATP + 3 H2O + NAD+ => 2-Octaprenyl-6-methoxy-1,4-benzoquinol + 2 ADP + 3 H+ + NADH + 2 phosphate  (cytosol)

6. 2-Octaprenyl-6-methoxy-benzoquinol methylase (OMBZLM), EC 2.1.1.201
   2-Octaprenyl-6-methoxy-1,4-benzoquinol + S-Adenosyl-L-methionine => 2-Octaprenyl-3-methyl-6-methoxy- 1,4-benzoquinol + S-Adenosyl-L-homocysteine + H+  (cytosol)

7. 2-Octaprenyl-3-methyl-6-methoxy-1,4-benzoquinol hydroxylase (anaerobic) (OMMBLHX3), EC 1.14.13.-
   2-Octaprenyl-3-methyl-6-methoxy- 1,4-benzoquinol + 2 ATP + 3 H2O + NAD+ => 2-Octaprenyl-3-methyl-5-hydroxy-6-methoxy-1,4-benzoquinol + 2 ADP + 3 H+ + NADH + 2 phosphate  (cytosol)

8. 3-Dimethylubiquinonol 3-methyltransferase (DMQMT), EC 2.1.1.64
   2-Octaprenyl-3-methyl-5-hydroxy-6-methoxy-1,4-benzoquinol + S-Adenosyl-L-methionine => S-Adenosyl-L-homocysteine + H+ + Ubiquinol-8  (cytosol)

9. S-adenosylmethione:2-demthylmenaquinone methyltransferase (menaquinone 7), reversed (AMMQT7rev), EC 2.1.1.163
   S-Adenosyl-L-homocysteine + H+ + Menaquinone 7 => 2-Demethylmenaquinone 7 + S-Adenosyl-L-methionine  (cytosol)

10. 1,4-dihydroxy-2-naphthoate polyprenyltransferase (DHNAOT7), EC 2.5.1.74
   2-Demethylmenaquinone 7 + CO2 + NADH + Diphosphate => 1,4-Dihydroxy-2-naphthoate + all-trans-Heptaprenyl diphosphate + NAD+  (cytosol)

11. 1,4-dihydroxy-2-naphthoate octaprenyltransferase (DHNAOT4), EC 2.5.1.74
   1,4-Dihydroxy-2-naphthoate + H+ + all-trans-Octaprenyl diphosphate => 2-Demethylmenaquinol 8 + CO2 + Diphosphate  (cytosol)

12. S-adenosylmethione:2-demthylmenaquinole methyltransferase (menaquinone 8) (AMMQLT8), EC 2.1.1.163
   2-Demethylmenaquinol 8 + S-Adenosyl-L-methionine => S-Adenosyl-L-homocysteine + H+ + Menaquinol 8  (cytosol)